MapMan bin: Lipid metabolism > lipid degradation > fatty acid degradation > auxiliary degradation activities > dodecenoyl-CoA isomerase
Species: Asparagus officinalis
Database: MapMan bin assignment (PLAZA 5.0)
Identifier: 5.7.3.5.1
Parent bin: Lipid metabolism > lipid degradation > fatty acid degradation > auxiliary degradation activities

Genes assigned to this bin (1):
- evm.TU.AsparagusV1_01.2040.V1.1
